NAD(+) biosynthesis in Rosistilla ulvae

Class: Cofactor biosynthesis. Proteins placed by automatic annotation (unreviewed entries).

Sub-pathway: iminoaspartate from L-aspartate (oxidase route)
Step 1 of 1: L-aspartate oxidase (EC 1.4.3.16). Genes: nadB (EC9_48160, A0A517M6U9)
  L-aspartate + O2 = iminosuccinate + H2O2 [RHEA:25876]

Sub-pathway: nicotinate D-ribonucleotide from nicotinate
Step 1 of 1: nicotinate phosphoribosyltransferase (EC 6.3.4.21). Genes: pncB2 (EC9_13630, A0A517LX39)
  5-phospho-alpha-D-ribose 1-diphosphate + nicotinate + ATP + H2O = nicotinate beta-D-ribonucleotide + ADP + phosphate + diphosphate [RHEA:36163]

Sub-pathway: quinolinate from iminoaspartate
Step 1 of 1: quinolinate synthase (EC 2.5.1.72). Genes: nadA (EC9_47050, A0A517M6L1)
  iminosuccinate + dihydroxyacetone phosphate = quinolinate + phosphate + 2 H2O + H(+) [RHEA:25888]

Sub-pathway: nicotinate D-ribonucleotide from quinolinate
Step 1 of 1: nicotinate-nucleotide diphosphorylase (carboxylating) (EC 2.4.2.19). Genes: nadC (EC9_37400, A0A517M3T3)
  nicotinate beta-D-ribonucleotide + CO2 + diphosphate = quinolinate + 5-phospho-alpha-D-ribose 1-diphosphate + 2 H(+) [RHEA:12733]

Sub-pathway: deamido-NAD(+) from nicotinate D-ribonucleotide
Step 1 of 1: nicotinate-nucleotide adenylyltransferase (EC 2.7.7.18). Genes: nadD (EC9_04050, A0A517LUE1)
  nicotinate beta-D-ribonucleotide + ATP + H(+) = deamido-NAD(+) + diphosphate [RHEA:22860]

Sub-pathway: NAD(+) from deamido-NAD(+) (L-Gln route)
Step 1 of 1: NAD(+) synthase (glutamine-hydrolyzing) (EC 6.3.5.1). Genes: nadE (EC9_11920, A0A517LWL2)
  deamido-NAD(+) + L-glutamine + ATP + H2O = L-glutamate + AMP + diphosphate + NAD(+) + H(+) [RHEA:24384]
